Organism: Chenopodium quinoa
Source: MapMan bin assignment (PLAZA 5.0)

Genes assigned to this bin (2):
- AUR62000495
- LOC110701267 (phosphatidylinositol 4-kinase beta 1-like)

MapMan bin: Multi-process regulation > phosphatidylinositol and inositol phosphate system > biosynthesis > phosphatidylinositol kinase activities > phosphatidylinositol 4-kinase activities > phosphatidylinositol 4-kinase (PI4K-beta)
Identifier: 27.5.1.4.2.2
Parent bin: Multi-process regulation > phosphatidylinositol and inositol phosphate system > biosynthesis > phosphatidylinositol kinase activities > phosphatidylinositol 4-kinase activities
